MELO3C019506 targets
Cucumis melo, PlantRegMap

Method: promoter scan with the factor's binding motif, no further support

Genes with the motif in their promoter (1966):
MELO3C013810, MELO3C011961, MELO3C001447, MELO3C025356, MELO3C001796, MELO3C008270, MELO3C006743, MELO3C000996, MELO3C015229, MELO3C016491, MELO3C009934, MELO3C009764, MELO3C002333, MELO3C010465, MELO3C020611, MELO3C024022, MELO3C018665, MELO3C001699, MELO3C005227, MELO3C002578, MELO3C015808, MELO3C016377, MELO3C004387, MELO3C025858, MELO3C018432,
MELO3C004692, MELO3C011045, MELO3C013563, MELO3C009778, MELO3C025100, MELO3C006503, MELO3C025053, MELO3C020630, MELO3C001906, MELO3C010908, MELO3C025166, MELO3C016930, MELO3C018144, MELO3C012643, MELO3C021942, MELO3C009492, MELO3C005038, MELO3C025505, MELO3C011706, MELO3C015947, MELO3C016400, MELO3C019288, MELO3C020547, MELO3C021989, MELO3C009018,
MELO3C010632, MELO3C000870, MELO3C005964, MELO3C022260, MELO3C021151, MELO3C006926, MELO3C002591, MELO3C005140, MELO3C015117, MELO3C022389, MELO3C005534, MELO3C012405, MELO3C015385, MELO3C001487, MELO3C004026, MELO3C011202, MELO3C013095, MELO3C018350, MELO3C006374, MELO3C003179, MELO3C001884, MELO3C000386, MELO3C011048, MELO3C007594, MELO3C006429,
MELO3C013649, MELO3C002133, MELO3C018705, MELO3C024234, MELO3C022859, MELO3C027037, MELO3C013001, MELO3C014922, MELO3C008235, MELO3C011583, MELO3C021957, MELO3C015991, MELO3C009768, MELO3C001567, MELO3C005771, MELO3C020795, MELO3C006322, MELO3C017431, MELO3C011130, MELO3C003162, MELO3C022843, MELO3C008815, MELO3C001837, MELO3C000422, MELO3C005330,
MELO3C001066, MELO3C015583, MELO3C020445, MELO3C000589, MELO3C008550, MELO3C012484, MELO3C009456, MELO3C011748, MELO3C010623, MELO3C002623, MELO3C023407, MELO3C008185, MELO3C017840, MELO3C022646, MELO3C001539, MELO3C005843, MELO3C015835, MELO3C000008, MELO3C004873, MELO3C012265, MELO3C014046, MELO3C019820, MELO3C023184, MELO3C012308, MELO3C005042,
MELO3C018380, MELO3C014286, MELO3C011322, MELO3C018184, MELO3C015307, MELO3C006588, MELO3C004300, MELO3C015535, MELO3C017594, MELO3C001597, MELO3C026979, MELO3C005261, MELO3C016598, MELO3C025450, MELO3C020589, MELO3C024989, MELO3C023663, MELO3C011175, MELO3C019370, MELO3C026516, MELO3C012480, MELO3C003665, MELO3C004566, MELO3C023932, MELO3C012119,
MELO3C019468, MELO3C001257, MELO3C001779, MELO3C007383, MELO3C006589, MELO3C013891, MELO3C018447, MELO3C010725, MELO3C024213, MELO3C008012, MELO3C000852, MELO3C025676, MELO3C014981, MELO3C000532, MELO3C000296, MELO3C011687, MELO3C001095, MELO3C007801, MELO3C021848, MELO3C001828, MELO3C001004, MELO3C013678, MELO3C008438, MELO3C016323, MELO3C025738,
MELO3C000094, MELO3C001473, MELO3C018808, MELO3C014267, MELO3C014479, MELO3C020737, MELO3C020873, MELO3C026857, MELO3C020061, MELO3C013575, MELO3C013335, MELO3C003068, MELO3C013112, MELO3C020446, MELO3C000503, MELO3C002938, MELO3C011579, MELO3C010813, MELO3C000553, MELO3C022075, MELO3C006282, MELO3C021925, MELO3C008251, MELO3C001853, MELO3C008200,
MELO3C023549, MELO3C008289, MELO3C017336, MELO3C006144, MELO3C015739, MELO3C000567, MELO3C017728, MELO3C000481, MELO3C020069, MELO3C003003, MELO3C001386, MELO3C000549, MELO3C004027, MELO3C009299, MELO3C009167, MELO3C003177, MELO3C010630, MELO3C007109, MELO3C000042, MELO3C001070, MELO3C009337, MELO3C023257, MELO3C003840, MELO3C021954, MELO3C022472,
MELO3C025075, MELO3C002610, MELO3C020293, MELO3C010259, MELO3C016146, MELO3C016105, MELO3C012657, MELO3C022781, MELO3C004373, MELO3C012932, MELO3C011292, MELO3C021136, MELO3C025971, MELO3C003099, MELO3C001371, MELO3C005345, MELO3C010155, MELO3C021068, MELO3C014557, MELO3C011106, MELO3C006615, MELO3C011584, MELO3C003555, MELO3C010948, MELO3C008621,
MELO3C015549, MELO3C011078, MELO3C015601, MELO3C014541, MELO3C001201, MELO3C015543, MELO3C003321, MELO3C001196, MELO3C001652, MELO3C012449, MELO3C000953, MELO3C024226, MELO3C017022, MELO3C000169, MELO3C000907, MELO3C012252, MELO3C006136, MELO3C025616, MELO3C016049, MELO3C012067, MELO3C001015, MELO3C001584, MELO3C020598, MELO3C001620, MELO3C013513,
MELO3C015934, MELO3C006025, MELO3C013966, MELO3C021094, MELO3C012731, MELO3C011500, MELO3C021606, MELO3C019800, MELO3C007144, MELO3C005781, MELO3C020150, MELO3C011661, MELO3C005990, MELO3C024801, MELO3C000190, MELO3C025160, MELO3C011899, MELO3C012687, MELO3C015218, MELO3C008803, MELO3C011398, MELO3C005317, MELO3C001170, MELO3C023435, MELO3C005392,
MELO3C013505, MELO3C000696, MELO3C002055, MELO3C014296, MELO3C003911, MELO3C019718, MELO3C008525, MELO3C000863, MELO3C003344, MELO3C015637, MELO3C017925, MELO3C020890, MELO3C004547, MELO3C019986, MELO3C018006, MELO3C013378, MELO3C006287, MELO3C022161, MELO3C008635, MELO3C001290, MELO3C001460, MELO3C004147, MELO3C005552, MELO3C022778, MELO3C018741,
MELO3C008588, MELO3C009958, MELO3C014280, MELO3C014209, MELO3C013907, MELO3C001016, MELO3C026426, MELO3C016205, MELO3C026792, MELO3C004591, MELO3C004378, MELO3C003965, MELO3C008267, MELO3C018337, MELO3C023362, MELO3C003896, MELO3C015169, MELO3C004982, MELO3C024506, MELO3C017726, MELO3C013864, MELO3C003859, MELO3C008636, MELO3C016485, MELO3C005761,
MELO3C002206, MELO3C023970, MELO3C020831, MELO3C015729, MELO3C017321, MELO3C008713, MELO3C012078, MELO3C017291, MELO3C026019, MELO3C014596, MELO3C012711, MELO3C017759, MELO3C024184, MELO3C017528, MELO3C020198, MELO3C025620, MELO3C026545, MELO3C019951, MELO3C016018, MELO3C003495, MELO3C023436, MELO3C016856, MELO3C014598, MELO3C009403, MELO3C026373,
MELO3C001754, MELO3C012013, MELO3C020359, MELO3C004066, MELO3C009420, MELO3C001322, MELO3C001230, MELO3C025102, MELO3C010339, MELO3C023416, MELO3C009367, MELO3C002619, MELO3C016088, MELO3C003870, MELO3C006531, MELO3C005067, MELO3C019038, MELO3C024007, MELO3C010050, MELO3C008891, MELO3C014422, MELO3C012663, MELO3C001194, MELO3C001092, MELO3C022507,
MELO3C006649, MELO3C001543, MELO3C008426, MELO3C008229, MELO3C003727, MELO3C027335, MELO3C023301, MELO3C001580, MELO3C026205, MELO3C000293, MELO3C001350, MELO3C010278, MELO3C001960, MELO3C000750, MELO3C022731, MELO3C009388, MELO3C001772, MELO3C017198, MELO3C022547, MELO3C008542, MELO3C001495, MELO3C000614, MELO3C004570, MELO3C026729, MELO3C005055,
MELO3C016067, MELO3C023025, MELO3C006181, MELO3C019401, MELO3C015352, MELO3C007657, MELO3C012499, MELO3C001870, MELO3C013480, MELO3C008867, MELO3C010657, MELO3C005514, MELO3C007664, MELO3C006999, MELO3C000853, MELO3C003533, MELO3C020036, MELO3C001578, MELO3C005665, MELO3C026832, MELO3C011033, MELO3C001602, MELO3C021516, MELO3C021295, MELO3C001141,
MELO3C003600, MELO3C002154, MELO3C023679, MELO3C003882, MELO3C026755, MELO3C008162, MELO3C027264, MELO3C000495, MELO3C017993, MELO3C018520, MELO3C010819, MELO3C001274, MELO3C000676, MELO3C005876, MELO3C003548, MELO3C022950, MELO3C026751, MELO3C002603, MELO3C025206, MELO3C026243, MELO3C022628, MELO3C007968, MELO3C000782, MELO3C016828, MELO3C020869,
MELO3C010963, MELO3C026892, MELO3C023289, MELO3C025875, MELO3C024366, MELO3C008587, MELO3C000880, MELO3C000122, MELO3C000834, MELO3C005307, MELO3C003651, MELO3C017396, MELO3C008709, MELO3C002934, MELO3C006812, MELO3C017842, MELO3C024739, MELO3C016268, MELO3C001546, MELO3C013073, MELO3C006009, MELO3C010535, MELO3C014586, MELO3C001839, MELO3C014081,
MELO3C025797, MELO3C012385, MELO3C011109, MELO3C014018, MELO3C017623, MELO3C021906, MELO3C001329, MELO3C003370, MELO3C025152, MELO3C024096, MELO3C025658, MELO3C020529, MELO3C015613, MELO3C015020, MELO3C022402, MELO3C010172, MELO3C018779, MELO3C001028, MELO3C005881, MELO3C022147, MELO3C025324, MELO3C010487, MELO3C014430, MELO3C018900, MELO3C009471,
MELO3C001672, MELO3C007633, MELO3C012985, MELO3C000747, MELO3C001481, MELO3C001221, MELO3C016203, MELO3C019742, MELO3C019374, MELO3C006024, MELO3C024982, MELO3C006728, MELO3C010263, MELO3C010953, MELO3C000980, MELO3C015817, MELO3C001617, MELO3C019371, MELO3C017228, MELO3C025871, MELO3C025872, MELO3C012762, MELO3C021529, MELO3C005312, MELO3C019562,
MELO3C020163, MELO3C005763, MELO3C023305, MELO3C012302, MELO3C015306, MELO3C017471, MELO3C013582, MELO3C026872, MELO3C000632, MELO3C014433, MELO3C017553, MELO3C025751, MELO3C013727, MELO3C013061, MELO3C009518, MELO3C013088, MELO3C017326, MELO3C001098, MELO3C001086, MELO3C001529, MELO3C024524, MELO3C020153, MELO3C022475, MELO3C008501, MELO3C023463,
MELO3C006077, MELO3C021891, MELO3C001292, MELO3C004423, MELO3C004241, MELO3C006915, MELO3C016005, MELO3C025608, MELO3C016721, MELO3C001662, MELO3C000472, MELO3C015030, MELO3C005049, MELO3C021656, MELO3C012262, MELO3C010621, MELO3C013351, MELO3C005587, MELO3C007389, MELO3C007370, MELO3C024570, MELO3C008382, MELO3C022117, MELO3C016601, MELO3C007655,
MELO3C005751, MELO3C001519, MELO3C018640, MELO3C011497, MELO3C023831, MELO3C012532, MELO3C001678, MELO3C027279, MELO3C012162, MELO3C010427, MELO3C004050, MELO3C009435, MELO3C001318, MELO3C008268, MELO3C012255, MELO3C010903, MELO3C025055, MELO3C004751, MELO3C003373, MELO3C005818, MELO3C005302, MELO3C021732, MELO3C014831, MELO3C013835, MELO3C011819,
MELO3C012659, MELO3C009959, MELO3C011873, MELO3C006574, MELO3C013648, MELO3C013631, MELO3C010035, MELO3C001518, MELO3C027042, MELO3C009312, MELO3C014015, MELO3C023086, MELO3C008857, MELO3C000547, MELO3C009569, MELO3C018362, MELO3C019874, MELO3C016822, MELO3C010559, MELO3C004852, MELO3C024829, MELO3C024594, MELO3C022733, MELO3C004658, MELO3C019940,
MELO3C006357, MELO3C025141, MELO3C003300, MELO3C022401, MELO3C013710, MELO3C027333, MELO3C011980, MELO3C024784, MELO3C024951, MELO3C013933, MELO3C018552, MELO3C026915, MELO3C019953, MELO3C001302, MELO3C014174, MELO3C014287, MELO3C010503, MELO3C012299, MELO3C002820, MELO3C024031, MELO3C014168, MELO3C020543, MELO3C022562, MELO3C005718, MELO3C021854,
MELO3C006130, MELO3C018641, MELO3C022641, MELO3C019731, MELO3C013599, MELO3C000206, MELO3C022226, MELO3C023855, MELO3C017854, MELO3C001026, MELO3C023377, MELO3C011429, MELO3C024577, MELO3C004621, MELO3C007390, MELO3C024097, MELO3C025407, MELO3C011427, MELO3C004736, MELO3C016527, MELO3C004064, MELO3C024071, MELO3C014056, MELO3C001143, MELO3C000861,
MELO3C021369, MELO3C001022, MELO3C024996, MELO3C007571, MELO3C002054, MELO3C012721, MELO3C024327, MELO3C001800, MELO3C005408, MELO3C000820, MELO3C016886, MELO3C011111, MELO3C025270, MELO3C009862, MELO3C025808, MELO3C027001, MELO3C024484, MELO3C010049, MELO3C000877, MELO3C012429, MELO3C010536, MELO3C007505, MELO3C026173, MELO3C017283, MELO3C014070,
MELO3C001278, MELO3C015400, MELO3C010347, MELO3C025430, MELO3C011509, MELO3C021710, MELO3C023963, MELO3C001133, MELO3C017878, MELO3C019063, MELO3C007763, MELO3C020940, MELO3C006034, MELO3C025893, MELO3C007810, MELO3C012325, MELO3C008033, MELO3C013748, MELO3C008271, MELO3C020838, MELO3C003888, MELO3C005930, MELO3C024091, MELO3C026014, MELO3C017257,
MELO3C009970, MELO3C005407, MELO3C001190, MELO3C012314, MELO3C016397, MELO3C022090, MELO3C008648, MELO3C017663, MELO3C005485, MELO3C001613, MELO3C001116, MELO3C010636, MELO3C011083, MELO3C023026, MELO3C009795, MELO3C025251, MELO3C023848, MELO3C005991, MELO3C008317, MELO3C005879, MELO3C011102, MELO3C007551, MELO3C017193, MELO3C022252, MELO3C002483,
MELO3C007859, MELO3C022513, MELO3C011299, MELO3C024306, MELO3C022845, MELO3C017741, MELO3C026261, MELO3C026573, MELO3C023578, MELO3C010873, MELO3C002415, MELO3C020948, MELO3C008820, MELO3C021128, MELO3C001479, MELO3C024615, MELO3C017748, MELO3C005889, MELO3C013990, MELO3C015697, MELO3C019124, MELO3C016263, MELO3C009273, MELO3C025553, MELO3C004440,
MELO3C004322, MELO3C027328, MELO3C014486, MELO3C020918, MELO3C021482, MELO3C000588, MELO3C026541, MELO3C007129, MELO3C002449, MELO3C012651, MELO3C015989, MELO3C026568, MELO3C024301, MELO3C005796, MELO3C013297, MELO3C026634, MELO3C025655, MELO3C019859, MELO3C005740, MELO3C001558, MELO3C018602, MELO3C001707, MELO3C010307, MELO3C000396, MELO3C007056,
MELO3C017512, MELO3C012820, MELO3C011968, MELO3C015851, MELO3C014990, MELO3C000078, MELO3C004273, MELO3C003496, MELO3C008380, MELO3C023634, MELO3C000775, MELO3C022595, MELO3C004818, MELO3C003968, MELO3C027196, MELO3C019897, MELO3C025986, MELO3C011346, MELO3C005494, MELO3C009699, MELO3C010957, MELO3C018080, MELO3C022974, MELO3C001940, MELO3C004558,
MELO3C013693, MELO3C011096, MELO3C025576, MELO3C011325, MELO3C001244, MELO3C011842, MELO3C009611, MELO3C006331, MELO3C025528, MELO3C007055, MELO3C013166, MELO3C000648, MELO3C017448, MELO3C004444, MELO3C000055, MELO3C001081, MELO3C004031, MELO3C001395, MELO3C009982, MELO3C000278, MELO3C025739, MELO3C024574, MELO3C021542, MELO3C023868, MELO3C024664,
MELO3C004549, MELO3C010280, MELO3C002447, MELO3C006095, MELO3C023055, MELO3C006947, MELO3C006824, MELO3C021537, MELO3C002322, MELO3C016221, MELO3C019883, MELO3C004918, MELO3C003715, MELO3C003009, MELO3C021652, MELO3C010563, MELO3C009896, MELO3C004697, MELO3C004263, MELO3C015712, MELO3C003829, MELO3C003937, MELO3C019228, MELO3C011366, MELO3C006911,
MELO3C010412, MELO3C024622, MELO3C009514, MELO3C005502, MELO3C001029, MELO3C023271, MELO3C019635, MELO3C010937, MELO3C013379, MELO3C001739, MELO3C015082, MELO3C014409, MELO3C000192, MELO3C000864, MELO3C011174, MELO3C003787, MELO3C001680, MELO3C026840, MELO3C009306, MELO3C019649, MELO3C017597, MELO3C001108, MELO3C012775, MELO3C015945, MELO3C012277,
MELO3C014935, MELO3C003941, MELO3C018915, MELO3C010893, MELO3C009464, MELO3C019269, MELO3C004460, MELO3C001080, MELO3C000202, MELO3C021312, MELO3C011394, MELO3C011071, MELO3C017385, MELO3C025165, MELO3C018802, MELO3C011364, MELO3C023465, MELO3C001248, MELO3C023267, MELO3C023012, MELO3C021268, MELO3C004140, MELO3C008797, MELO3C010857, MELO3C021486,
MELO3C000908, MELO3C010891, MELO3C005566, MELO3C006057, MELO3C026430, MELO3C000819, MELO3C000943, MELO3C027293, MELO3C023117, MELO3C020666, MELO3C027412, MELO3C004791, MELO3C011694, MELO3C024541, MELO3C010433, MELO3C010528, MELO3C000205, MELO3C022264, MELO3C008086, MELO3C022873, MELO3C021613, MELO3C015031, MELO3C004691, MELO3C003928, MELO3C023807,
MELO3C014867, MELO3C000391, MELO3C011742, MELO3C020558, MELO3C019976, MELO3C000616, MELO3C009894, MELO3C017745, MELO3C027199, MELO3C017870, MELO3C002181, MELO3C013597, MELO3C016931, MELO3C010550, MELO3C009477, MELO3C005822, MELO3C013884, MELO3C006879, MELO3C016671, MELO3C017795, MELO3C009554, MELO3C007601, MELO3C018585, MELO3C000338, MELO3C013342,
MELO3C025136, MELO3C015172, MELO3C019524, MELO3C027367, MELO3C022532, MELO3C022347, MELO3C025360, MELO3C011465, MELO3C002831, MELO3C005301, MELO3C022594, MELO3C009847, MELO3C021549, MELO3C008578, MELO3C008907, MELO3C011357, MELO3C019220, MELO3C022681, MELO3C000949, MELO3C020826, MELO3C025859, MELO3C027251, MELO3C014819, MELO3C025686, MELO3C001125,
MELO3C016947, MELO3C002718, MELO3C013674, MELO3C018899, MELO3C018238, MELO3C024653, MELO3C024027, MELO3C006501, MELO3C017973, MELO3C009023, MELO3C012132, MELO3C001154, MELO3C019644, MELO3C006500, MELO3C004622, MELO3C012287, MELO3C013260, MELO3C000783, MELO3C026946, MELO3C021754, MELO3C000559, MELO3C013475, MELO3C006884, MELO3C009807, MELO3C004005,
MELO3C001453, MELO3C014428, MELO3C001542, MELO3C026332, MELO3C023504, MELO3C015459, MELO3C004116, MELO3C008177, MELO3C004394, MELO3C010808, MELO3C003131, MELO3C016743, MELO3C001872, MELO3C017199, MELO3C025145, MELO3C005659, MELO3C010573, MELO3C015516, MELO3C005873, MELO3C008540, MELO3C003313, MELO3C009567, MELO3C008089, MELO3C014906, MELO3C022505,
MELO3C002758, MELO3C009142, MELO3C011835, MELO3C009904, MELO3C027420, MELO3C026062, MELO3C002371, MELO3C014265, MELO3C006364, MELO3C014522, MELO3C004820, MELO3C005627, MELO3C008669, MELO3C026214, MELO3C019683, MELO3C002199, MELO3C018097, MELO3C025579, MELO3C004199, MELO3C019536, MELO3C020289, MELO3C011613, MELO3C008384, MELO3C020718, MELO3C001204,
MELO3C004374, MELO3C006483, MELO3C015589, MELO3C016734, MELO3C020920, MELO3C012417, MELO3C010576, MELO3C026032, MELO3C001663, MELO3C001077, MELO3C009271, MELO3C000437, MELO3C001781, MELO3C001748, MELO3C015373, MELO3C005649, MELO3C026229, MELO3C019102, MELO3C009538, MELO3C016192, MELO3C011680, MELO3C010522, MELO3C011976, MELO3C014770, MELO3C011909,
MELO3C018043, MELO3C010921, MELO3C001790, MELO3C011140, MELO3C018800, MELO3C025506, MELO3C012031, MELO3C019861, MELO3C017523, MELO3C006229, MELO3C010548, MELO3C016319, MELO3C017122, MELO3C016901, MELO3C000486, MELO3C018462, MELO3C000052, MELO3C026031, MELO3C026699, MELO3C013939, MELO3C016810, MELO3C007677, MELO3C004524, MELO3C009434, MELO3C013058,
MELO3C001631, MELO3C021400, MELO3C006031, MELO3C001697, MELO3C008676, MELO3C014434, MELO3C013821, MELO3C012818, MELO3C019851, MELO3C001126, MELO3C016834, MELO3C012059, MELO3C003072, MELO3C001054, MELO3C014612, MELO3C009833, MELO3C007811, MELO3C023145, MELO3C019257, MELO3C022857, MELO3C001040, MELO3C022356, MELO3C005671, MELO3C001437, MELO3C004858,
MELO3C015412, MELO3C002397, MELO3C009292, MELO3C005965, MELO3C026008, MELO3C016764, MELO3C025512, MELO3C004634, MELO3C000936, MELO3C000177, MELO3C025401, MELO3C006206, MELO3C003368, MELO3C023892, MELO3C025138, MELO3C027080, MELO3C007860, MELO3C020790, MELO3C015930, MELO3C005105, MELO3C000323, MELO3C012707, MELO3C003818, MELO3C001482, MELO3C027084,
MELO3C008348, MELO3C007046, MELO3C004929, MELO3C027388, MELO3C013520, MELO3C017468, MELO3C022431, MELO3C012130, MELO3C004112, MELO3C009390, MELO3C001682, MELO3C021514, MELO3C015995, MELO3C006757, MELO3C025761, MELO3C008938, MELO3C001524, MELO3C025897, MELO3C025233, MELO3C023628, MELO3C022563, MELO3C001673, MELO3C001271, MELO3C011716, MELO3C003775,
MELO3C024303, MELO3C010862, MELO3C013817, MELO3C004480, MELO3C023603, MELO3C007730, MELO3C016327, MELO3C003027, MELO3C016110, MELO3C024863, MELO3C011722, MELO3C023652, MELO3C003920, MELO3C018202, MELO3C007824, MELO3C003652, MELO3C019241, MELO3C008432, MELO3C020401, MELO3C007066, MELO3C005090, MELO3C007877, MELO3C020327, MELO3C027419, MELO3C001109,
MELO3C008777, MELO3C004567, MELO3C001842, MELO3C001764, MELO3C009087, MELO3C017568, MELO3C016006, MELO3C024144, MELO3C000579, MELO3C022998, MELO3C008000, MELO3C001521, MELO3C019783, MELO3C022508, MELO3C014686, MELO3C010246, MELO3C003984, MELO3C008779, MELO3C004113, MELO3C000610, MELO3C007570, MELO3C003167, MELO3C012871, MELO3C011962, MELO3C016200,
MELO3C001593, MELO3C026694, MELO3C023248, MELO3C021845, MELO3C004148, MELO3C009618, MELO3C000542, MELO3C021319, MELO3C025611, MELO3C001776, MELO3C021706, MELO3C021455, MELO3C021548, MELO3C013607, MELO3C024693, MELO3C025290, MELO3C013523, MELO3C014182, MELO3C015211, MELO3C007542, MELO3C012622, MELO3C002876, MELO3C001534, MELO3C006909, MELO3C019068,
MELO3C016204, MELO3C016673, MELO3C006185, MELO3C018587, MELO3C016698, MELO3C019317, MELO3C007741, MELO3C021808, MELO3C009373, MELO3C016844, MELO3C026693, MELO3C001203, MELO3C025137, MELO3C010328, MELO3C009136, MELO3C020370, MELO3C027186, MELO3C014490, MELO3C023761, MELO3C023253, MELO3C015736, MELO3C027062, MELO3C015844, MELO3C010407, MELO3C004836,
MELO3C012785, MELO3C020552, MELO3C015962, MELO3C019747, MELO3C025612, MELO3C010212, MELO3C011501, MELO3C023884, MELO3C018743, MELO3C009038, MELO3C006808, MELO3C014171, MELO3C017877, MELO3C008719, MELO3C000845, MELO3C018047, MELO3C010382, MELO3C001357, MELO3C024014, MELO3C003626, MELO3C025529, MELO3C023215, MELO3C002635, MELO3C010781, MELO3C022409,
MELO3C008552, MELO3C022359, MELO3C015018, MELO3C001099, MELO3C006038, MELO3C018790, MELO3C001188, MELO3C001695, MELO3C009418, MELO3C001147, MELO3C017196, MELO3C000430, MELO3C019909, MELO3C025297, MELO3C019551, MELO3C000458, MELO3C011133, MELO3C001265, MELO3C000170, MELO3C006311, MELO3C014507, MELO3C026402, MELO3C026856, MELO3C013185, MELO3C015093,
MELO3C012083, MELO3C003575, MELO3C001050, MELO3C014916, MELO3C012976, MELO3C005298, MELO3C006209, MELO3C010944, MELO3C014574, MELO3C003731, MELO3C010296, MELO3C022931, MELO3C023266, MELO3C017803, MELO3C000058, MELO3C010929, MELO3C022251, MELO3C009601, MELO3C006380, MELO3C005244, MELO3C023616, MELO3C001527, MELO3C023471, MELO3C027422, MELO3C020356,
MELO3C002353, MELO3C000635, MELO3C006756, MELO3C006435, MELO3C009946, MELO3C014269, MELO3C003794, MELO3C024249, MELO3C024500, MELO3C021758, MELO3C011233, MELO3C010051, MELO3C017618, MELO3C018441, MELO3C012342, MELO3C019510, MELO3C000464, MELO3C004564, MELO3C023309, MELO3C022754, MELO3C000935, MELO3C000727, MELO3C022704, MELO3C007823, MELO3C001630,
MELO3C001269, MELO3C007880, MELO3C002332, MELO3C015447, MELO3C023127, MELO3C016391, MELO3C015764, MELO3C000131, MELO3C018328, MELO3C024850, MELO3C009293, MELO3C007555, MELO3C026531, MELO3C001316, MELO3C001297, MELO3C026311, MELO3C001073, MELO3C024737, MELO3C000785, MELO3C026342, MELO3C024098, MELO3C022233, MELO3C003656, MELO3C004094, MELO3C026961,
MELO3C010644, MELO3C024748, MELO3C020675, MELO3C007191, MELO3C004844, MELO3C024990, MELO3C010637, MELO3C001025, MELO3C001873, MELO3C022982, MELO3C015868, MELO3C001789, MELO3C018766, MELO3C013443, MELO3C018728, MELO3C005300, MELO3C015192, MELO3C020917, MELO3C025716, MELO3C009256, MELO3C009714, MELO3C005455, MELO3C015293, MELO3C024999, MELO3C016296,
MELO3C022269, MELO3C003915, MELO3C000668, MELO3C016403, MELO3C001577, MELO3C004756, MELO3C015587, MELO3C001376, MELO3C008993, MELO3C013691, MELO3C025731, MELO3C009709, MELO3C004036, MELO3C024721, MELO3C014330, MELO3C011053, MELO3C002175, MELO3C023542, MELO3C008239, MELO3C015290, MELO3C017134, MELO3C017132, MELO3C006288, MELO3C009631, MELO3C018336,
MELO3C014103, MELO3C005708, MELO3C019996, MELO3C009735, MELO3C019354, MELO3C022395, MELO3C011396, MELO3C008586, MELO3C026817, MELO3C002782, MELO3C023306, MELO3C025202, MELO3C016674, MELO3C006237, MELO3C023460, MELO3C025504, MELO3C008667, MELO3C005290, MELO3C024496, MELO3C014834, MELO3C011100, MELO3C006755, MELO3C015910, MELO3C002468, MELO3C018103,
MELO3C026193, MELO3C007727, MELO3C002726, MELO3C013128, MELO3C020634, MELO3C008160, MELO3C018921, MELO3C015120, MELO3C010455, MELO3C023169, MELO3C025868, MELO3C021612, MELO3C005128, MELO3C020050, MELO3C026316, MELO3C001314, MELO3C006551, MELO3C020421, MELO3C005155, MELO3C005113, MELO3C018746, MELO3C024920, MELO3C017260, MELO3C005606, MELO3C024118,
MELO3C001339, MELO3C026141, MELO3C000385, MELO3C008769, MELO3C000561, MELO3C005319, MELO3C018837, MELO3C020981, MELO3C004938, MELO3C005882, MELO3C022869, MELO3C019122, MELO3C021797, MELO3C026829, MELO3C010089, MELO3C001918, MELO3C019251, MELO3C016360, MELO3C005264, MELO3C014096, MELO3C024367, MELO3C000521, MELO3C013755, MELO3C001532, MELO3C020074,
MELO3C015038, MELO3C023155, MELO3C000897, MELO3C019803, MELO3C001486, MELO3C019684, MELO3C021830, MELO3C003256, MELO3C018688, MELO3C003310, MELO3C020561, MELO3C017038, MELO3C005247, MELO3C007889, MELO3C001240, MELO3C012336, MELO3C016326, MELO3C027375, MELO3C017256, MELO3C000068, MELO3C007416, MELO3C001725, MELO3C020193, MELO3C017018, MELO3C026867,
MELO3C021089, MELO3C008955, MELO3C016311, MELO3C000940, MELO3C025085, MELO3C001283, MELO3C021305, MELO3C024026, MELO3C025563, MELO3C002560, MELO3C004731, MELO3C007650, MELO3C006102, MELO3C001889, MELO3C001470, MELO3C025681, MELO3C001074, MELO3C020025, MELO3C016941, MELO3C022056, MELO3C019777, MELO3C023256, MELO3C008237, MELO3C027427, MELO3C011921,
MELO3C008602, MELO3C012673, MELO3C012313, MELO3C013836, MELO3C001570, MELO3C007719, MELO3C018820, MELO3C021958, MELO3C013438, MELO3C003008, MELO3C004418, MELO3C018358, MELO3C000112, MELO3C017219, MELO3C001267, MELO3C014304, MELO3C004149, MELO3C007270, MELO3C008757, MELO3C013312, MELO3C013415, MELO3C025464, MELO3C007347, MELO3C015381, MELO3C005491,
MELO3C000426, MELO3C009375, MELO3C000918, MELO3C019085, MELO3C016824, MELO3C024155, MELO3C025191, MELO3C011885, MELO3C020700, MELO3C020521, MELO3C025623, MELO3C015236, MELO3C013041, MELO3C001733, MELO3C014986, MELO3C001643, MELO3C024840, MELO3C025187, MELO3C017290, MELO3C019386, MELO3C022076, MELO3C022956, MELO3C009473, MELO3C010126, MELO3C008386,
MELO3C024404, MELO3C012156, MELO3C026630, MELO3C017399, MELO3C020631, MELO3C013679, MELO3C015946, MELO3C022969, MELO3C003172, MELO3C013366, MELO3C006119, MELO3C023589, MELO3C017711, MELO3C025220, MELO3C005432, MELO3C001391, MELO3C022991, MELO3C027095, MELO3C004037, MELO3C013252, MELO3C015927, MELO3C026591, MELO3C013247, MELO3C000413, MELO3C015738,
MELO3C024180, MELO3C011984, MELO3C010087, MELO3C017315, MELO3C002427, MELO3C003869, MELO3C006167, MELO3C018440, MELO3C001836, MELO3C014564, MELO3C016310, MELO3C001446, MELO3C025709, MELO3C023975, MELO3C006078, MELO3C005368, MELO3C003325, MELO3C017949, MELO3C000075, MELO3C000954, MELO3C012048, MELO3C023164, MELO3C006636, MELO3C018967, MELO3C015932,
MELO3C013015, MELO3C023847, MELO3C020014, MELO3C011223, MELO3C023111, MELO3C025876, MELO3C013406, MELO3C016646, MELO3C011399, MELO3C026959, MELO3C027378, MELO3C014111, MELO3C005894, MELO3C009608, MELO3C000784, MELO3C007916, MELO3C019831, MELO3C026322, MELO3C001289, MELO3C021281, MELO3C020375, MELO3C004428, MELO3C022967, MELO3C016267, MELO3C005594,
MELO3C000573, MELO3C001516, MELO3C006175, MELO3C016943, MELO3C010717, MELO3C010704, MELO3C018874, MELO3C018164, MELO3C007145, MELO3C000786, MELO3C008684, MELO3C003412, MELO3C018463, MELO3C004698, MELO3C009311, MELO3C008383, MELO3C015226, MELO3C011085, MELO3C017147, MELO3C014656, MELO3C006445, MELO3C025856, MELO3C015407, MELO3C023935, MELO3C006129,
MELO3C006652, MELO3C022013, MELO3C003184, MELO3C009242, MELO3C021846, MELO3C006040, MELO3C018695, MELO3C001421, MELO3C019143, MELO3C008319, MELO3C019501, MELO3C005064, MELO3C001615, MELO3C022057, MELO3C026986, MELO3C016607, MELO3C001397, MELO3C011736, MELO3C027112, MELO3C016956, MELO3C003026, MELO3C000720, MELO3C011947, MELO3C010451, MELO3C018434,
MELO3C009689, MELO3C007121, MELO3C001223, MELO3C018435, MELO3C000496, MELO3C022629, MELO3C004087, MELO3C017928, MELO3C023784, MELO3C004165, MELO3C009195, MELO3C002737, MELO3C015713, MELO3C015145, MELO3C005997, MELO3C016352, MELO3C006920, MELO3C005727, MELO3C009085, MELO3C000678, MELO3C023414, MELO3C011762, MELO3C003500, MELO3C016320, MELO3C013043,
MELO3C003520, MELO3C015816, MELO3C002695, MELO3C007127, MELO3C024475, MELO3C000353, MELO3C002973, MELO3C012790, MELO3C012823, MELO3C018957, MELO3C026172, MELO3C022693, MELO3C014165, MELO3C017544, MELO3C011807, MELO3C001304, MELO3C016624, MELO3C019515, MELO3C007892, MELO3C026884, MELO3C001683, MELO3C026433, MELO3C024934, MELO3C018382, MELO3C010890,
MELO3C000095, MELO3C008437, MELO3C004041, MELO3C021910, MELO3C013660, MELO3C020618, MELO3C018063, MELO3C018456, MELO3C004475, MELO3C001236, MELO3C001730, MELO3C018519, MELO3C000776, MELO3C000927, MELO3C004972, MELO3C022317, MELO3C001492, MELO3C007295, MELO3C023472, MELO3C003779, MELO3C027342, MELO3C022838, MELO3C006340, MELO3C003983, MELO3C001741,
MELO3C011482, MELO3C004481, MELO3C017273, MELO3C001010, MELO3C024537, MELO3C006668, MELO3C001573, MELO3C022512, MELO3C012227, MELO3C006008, MELO3C001249, MELO3C021682, MELO3C001826, MELO3C019607, MELO3C025719, MELO3C001321, MELO3C009680, MELO3C011402, MELO3C023304, MELO3C020896, MELO3C025584, MELO3C026510, MELO3C011855, MELO3C024204, MELO3C009917,
MELO3C008321, MELO3C017783, MELO3C022797, MELO3C011854, MELO3C021674, MELO3C016277, MELO3C023356, MELO3C024798, MELO3C021242, MELO3C000941, MELO3C016165, MELO3C009325, MELO3C026253, MELO3C017733, MELO3C024143, MELO3C016215, MELO3C013716, MELO3C018059, MELO3C001325, MELO3C003045, MELO3C000858, MELO3C016618, MELO3C026105, MELO3C011743, MELO3C003938,
MELO3C001755, MELO3C023347, MELO3C003447, MELO3C021840, MELO3C009237, MELO3C000692, MELO3C005706, MELO3C009747, MELO3C015507, MELO3C006363, MELO3C000189, MELO3C000313, MELO3C019322, MELO3C020878, MELO3C010884, MELO3C027224, MELO3C005847, MELO3C006723, MELO3C001696, MELO3C021317, MELO3C022113, MELO3C025443, MELO3C000038, MELO3C025351, MELO3C016387,
MELO3C017956, MELO3C003118, MELO3C015102, MELO3C027217, MELO3C018744, MELO3C008020, MELO3C012995, MELO3C018155, MELO3C020326, MELO3C006059, MELO3C020747, MELO3C011889, MELO3C023895, MELO3C023519, MELO3C017955, MELO3C003946
